DTMP biosynthesis via salvage pathway in Microvirga brassicacearum

Class: Pyrimidine metabolism. Proteins placed by automatic annotation (unreviewed entries).

Sub-pathway: dTMP from thymine
Step 1 of 2: thymidine phosphorylase (EC 2.4.2.4); pyrimidine-nucleoside phosphorylase (EC 2.4.2.2). Genes: deoA (FEZ63_09835, A0A5N3PCW1)
  thymidine + phosphate = 2-deoxy-alpha-D-ribose 1-phosphate + thymine [RHEA:16037]
